WIPF1: predicted functional interactions
Reactome functional interaction network. Organism: Homo sapiens.

- WIPF1 has a predicted functional interaction (classifier score) with CUL1 (0.94), CUL4A (0.91), DDB1 (0.91), FAF1 (0.96), FAF2 (0.97), KBTBD7 (0.89), KCTD10 (0.89), NSFL1C (0.96), PLAA (0.94), SKP1 (0.91), UBE2C (0.89), UBR1 (0.91), UBR4 (0.91), UBR5 (0.90), UBXN1 (0.93), UBXN2B (0.90).